Gut microbiome atlas model msp_0987, a genome-scale metabolic model of unclassified Bacteroidales (metagenomic species pangenome msp_0987): subsystems with one or two reactions
The model file names no subsystems; reactions are grouped by the subsystem or pathway that their identifiers have in BiGG, VMH, KEGG or MetaCyc, so a group may be only a fragment of its pathway.

(aminomethyl)phosphonate degradation
1. Pyrophosphate phosphohydrolase, EC 3.6.1.1
   H2O + PPi => 2 Phosphate + 2 H+  (cytosol)

Tropane, piperidine and pyridine alkaloid biosynthesis
1. Putrescine:putrescine 4-aminobutyltransferase (ammonia-forming), EC 2.5.1.44
   2 Putrescine <=> NH3 + Homospermidine  (cytosol)

pyruvate fermentation to acetate and lactate I
1. pyruvate:NAD+ 2-oxidoreductase (CoA-acetylating), EC 1.2.4.1, 1.8.1.4, 2.3.1.12, 1.2.1.51
   NAD + CoA + Pyruvate => NADH + CO2 + Acetyl-CoA  (cytosol)

superoxide radicals degradation
1. Superoxide:superoxide oxidoreductase, EC 1.15.1.1
   2 O2- => O2 + H2O2  (cytosol)

Carbon fixation pathways in prokaryotes
1. (3S)-Citryl-CoA oxaloacetate-lyase, EC 4.1.3.34
   Acetyl-CoA + Oxaloacetate => (3S)-Citryl-CoA  (cytosol)

D-Alanine metabolism
1. L-Alanine racemase, EC 5.1.1.1
   L-Alanine <=> D-Alanine  (cytosol)
2. D-AlanineD-Alanine ligase (ADP-forming), EC 6.3.2.4
   ATP + 2 D-Alanine => ADP + Phosphate + H+ + Ala-Ala  (cytosol)

superpathway of chorismate metabolism
1. GTP 7,8-8,9-dihydrolase, EC 3.5.4.16
   H2O + GTP => Formate + H+ + 7,8-Dihydroneopterin 3'-triphosphate  (cytosol)

S-methyl-5-thio-alpha-D-ribose 1-phosphate degradation II
1. O-Acetyl-L-homoserine acetate-lyase (adding methanethiol), EC 2.5.1.49, 4.2.99.10
   MTTL + O-Acetyl-L-homoserine => Acetate + L-Methionine + H+  (cytosol)

beta-Alanine metabolism
1. beta-Aminopropion aldehyde:NAD+ oxidoreductase, EC 1.2.1.3
   H2O + NAD + 3-Aminopropanal => NADH + 2 H+ + beta-Alanine  (cytosol)

glycerol degradation V
1. Phosphoenolpyruvate:glycerone phosphotransferase, EC 2.7.1.121
   Phosphoenolpyruvate + Glycerone => Pyruvate + Glycerone-phosphate  (cytosol)

Carbon fixation in photosynthetic organisms
1. D-Fructose 6-phosphate:D-glyceraldehyde-3-phosphate glycolaldehyde, EC 2.2.1.1
   D-fructose-6-phosphate + Glyceraldehyde3-phosphate <=> D-Xylulose5-phosphate + D-Erythrose4-phosphate  (cytosol)
2. Sedoheptulose 1,7-bisphosphate D-glyceraldehyde-3-phosphate-lyase, EC 4.1.2.13
   Sedoheptulose 1,7-bisphosphate <=> Glycerone-phosphate + D-Erythrose4-phosphate  (cytosol)

Biotin metabolism
1. Biotin:CoA ligase (AMP-forming), EC 6.2.1.11, 6.3.4.9, 6.3.4.10, 6.3.4.11, 6.3.4.15
   PPi + Biotinyl-5-AMP => ATP + H+ + BIOT  (cytosol)
2. Biotinyl-5'-AMP:apo-[carboxylase] ligase (AMP-forming), EC 6.3.4.9, 6.3.4.10, 6.3.4.11, 6.3.4.15
   Biotinyl-5-AMP + Apo-[carboxylase] => AMP + Holo-[carboxylase]  (cytosol)

Valine, leucine and isoleucine biosynthesis
1. 3-Carboxy-3-hydroxy-4-methylpentanoate 3-methyl-2-oxobutanoate-lyase, EC 2.3.3.13, 4.1.3.12
   H2O + Acetyl-CoA + 3-Methyl-2-oxobutanoate => CoA + H+ + 2-Isopropylmalate  (cytosol)
2. 2-aceto-2-hydroxybutanoate synthase, EC 4.1.3.18
   Pyruvate + H+ + 2-Oxobutyrate => CO2 + 2-Aceto-2-hydroxybutanoate  (cytosol)

Fatty acid elongation
1. Palmitoyl-CoA hydrolase, EC 3.1.2.2, 3.1.2.22
   H2O + Palmitoyl-CoA => CoA + H+ + Palmitate  (cytosol)

Toluene degradation
1. 4-hydroxybenzaldehyde:NAD+ oxidoreductase, EC 1.2.1.28, 1.2.1.64, 1.2.1.67
   H2O + NAD + p-Hydroxybenzaldehyde => NADH + 2 H+ + 4-Hydroxybenzoate  (cytosol)

Synthesis and degradation of ketone bodies
1. (S)-3-Hydroxy-3-methylglutaryl-CoA acetoacetate-lyase, EC 4.1.3.4
   HMG-CoA <=> Acetyl-CoA + Acetoacetate  (cytosol)

L-idonate degradation
1. D-Gluconate:NAD+ 5-oxidoreductase, EC 1.1.1.69
   NADH + H+ + 5-Dehydrogluconate => NAD + GLCN  (cytosol)
2. D-Gluconate:NADP+ 5-oxidoreductase, EC 1.1.1.69
   NADPH + H+ + 5-Dehydrogluconate => NADP + GLCN  (cytosol)

sedoheptulose bisphosphate bypass
1. ATP:Sedoheptulose 7-phosphate 1-phosphotransferase, EC 2.7.1.11
   ATP + Sedoheptulose7-phosphate => ADP + Sedoheptulose 1,7-bisphosphate  (cytosol)

homospermidine biosynthesis
1. Spermidine:putrescine 4-aminobutyltransferase, EC 2.5.1.45, 2.5.1.44
   Putrescine + Spermidine <=> 1,3-Propanediamine + Homospermidine  (cytosol)

L-lysine biosynthesis I
1. L-Aspartate-4-semialdehyde hydro-lyase (adding pyruvate and, EC 4.2.1.52
   Pyruvate + L-Aspartate4-semialdehyde => 2 H2O + H+ + Dihydrodipicolinate  (cytosol)

Phosphonate and phosphinate metabolism
1. CTP:choline-phosphate cytidylyltransferase, EC 2.7.7.15
   CTP + H+ + 2-Trimethylaminoethylphosphonate <=> PPi + CMP-2-trimethylaminoethylphosphonate  (cytosol)
2. (2-Aminoethyl)phosphonate:pyruvate aminotransferase, EC 2.6.1.37
   Pyruvate + Ciliatine <=> L-Alanine + Phosphonoacetaldehyde  (cytosol)

Tyrosine metabolism
1. 4-Hydroxyphenylacetate:CoA ligase (AMP-forming), EC 6.2.1.30, 6.2.1.-
   ATP + CoA + H+ + 4-Hydroxyphenylacetate => PPi + AMP + 4-Hydroxyphenylacetyl-CoA  (cytosol)

glycocholate metabolism (bacteria)
1. 3alpha,7alpha,12alpha-Trihydroxy-5beta-cholanate:NAD+, EC 1.1.1.159
   NADH + H+ + 3alpha,12alpha-Dihydroxy-7-oxo-5beta-cholanate => NAD + Cholate  (cytosol)

Fatty Acid Degradation
1. (S)-3-Hydroxybutanoyl-CoA hydro-lyase, EC 4.2.1.17
   (S)-3-Hydroxybutyryl-CoA <=> H2O + Crotonyl-CoA  (cytosol)
2. Rubredoxin:NAD+ oxidoreductase, EC 1.18.1.1, 1.18.1.4
   NAD + Reduced rubredoxin <=> NADH + H+ + Oxidized rubredoxin  (cytosol)

arachidonate metabolites biosynthesis
1. (5-Glutamyl)-peptide:amino-acid 5-glutamyltransferase, EC 2.3.2.2
   H2O + Leukotriene C4 <=> L-Glutamate + LTD4  (cytosol)

Steroid hormone biosynthesis
1. Estrone 3-sulfate sulfohydrolase, EC 3.1.6.1
   H2O + Estrone 3-sulfate => Sulfate + H+ + Estrone  (cytosol)

D-Arginine and D-ornithine metabolism
1. D-threo-2,4-diaminopentanoate:NADP+ oxidoreductase(phosphorylating), EC 1.2.1.12, 1.4.1.12
   H2O + NADP + 2,4-Diaminopentanoate <=> NADPH + NH3 + H+ + 2-Amino-4-oxopentanoate  (cytosol)

lactose degradation II
1. 3-Ketolactose galactohydrolase, EC 3.2.1.23
   H2O + 3-Ketolactose => beta-D-Glucose + 3-Keto-beta-D-galactose  (cytosol)

Phenylpropanoid biosynthesis
1. beta-D-Glucosyl-2-coumarinate glucohydrolase, EC 3.2.1.21
   H2O + beta-D-Glucosyl-2-coumarinate => D-Glucose + 2-Coumarinate  (cytosol)
2. S-adenosyl-L-methionine:caffeoyl-CoA 3-O-methyltransferase, EC 2.1.1.104
   S-Adenosyl-L-methionine + 5-Hydroxyferuloyl-CoA <=> S-Adenosyl-homocysteine + H+ + Sinapoyl-CoA  (cytosol)

Xylene degradation
1. p-Cumic alcohol:NAD+ oxidoreductase, EC 1.1.1.90
   NADH + H+ + Cuminaldehyde => NAD + p-Cumic alcohol  (cytosol)

Chlorocyclohexane and chlorobenzene degradation
1. Chloroacetic acid halidohydrolase, EC 3.8.1.2, 3.8.1.3
   H2O + Chloroacetic acid <=> H+ + Cl- + Glycolate  (cytosol)

Styrene degradation
1. AMID5, EC 3.5.1.4
   H2O + Acrylamide => NH3 + Acrylate  (cytosol)

acetyl-CoA fermentation to butanoate II
1. (S)-3-Hydroxybutanoyl-CoA:NADP+ oxidoreductase, EC 1.1.1.157
   NADPH + H+ + Acetoacetyl-CoA => NADP + 3-Hydroxybutanoyl-CoA  (cytosol)

Butirosin and neomycin biosynthesis
1. FMNH2:NAD+ oxidoreductase, EC 1.5.1.29
   NADH + FMN + H+ => NAD + FMNH2  (cytosol)
2. FMNH2:NADP+ oxidoreductase, EC 1.5.1.29
   NADPH + FMN + H+ => NADP + FMNH2  (cytosol)

Limonene and pinene degradation
1. Aldehyde:NAD+ oxidoreductase, EC 1.2.1.3
   H2O + NAD + Perillaldehyde => NADH + 2 H+ + Perillic acid  (cytosol)

Biosynthesis of ansamycins
1. sedoheptulose-7-phosphate:D-glyceraldehyde-3-phosphate, EC 2.2.1.1
   ribose-5-phosphate + Aminofructose 6-phosphate => Sedoheptulose7-phosphate + Iminoerythrose 4-phosphate  (cytosol)

colanic acid building blocks biosynthesis
1. rxn04865, EC 1.1.1.271
   GDP-4-dehydro-D-rhamnose <=> GDP-4-keto-6-L-deoxygalactose  (cytosol)

glycine betaine biosynthesis IV (from glycine)
1. S-adenosyl-L-methionine:sarcosine N-methyltransferase, EC 2.1.1.156, 2.1.1.157
   S-Adenosyl-L-methionine + Sarcosine => S-Adenosyl-homocysteine + H+ + Dimethylglycine  (cytosol)
2. S-adenosyl-L-methionine:N,N-dimethylglycine N-methyltransferase, EC 2.1.1.157
   S-Adenosyl-homocysteine + H+ + BET => S-Adenosyl-L-methionine + Dimethylglycine  (cytosol)

oxalate degradation II
1. formyl-CoA:oxalate CoA-transferase, EC 2.8.3.16
   Oxalate + Formyl-CoA <=> Formate + Oxalyl-CoA  (cytosol)

long-chain fatty acid activation
1. fatty-acid--CoA ligase (tetradecanoate), EC 6.2.1.3
   ATP + CoA + H+ + Myristic acid => PPi + AMP + Myristoyl-CoA  (cytosol)

hydrogen oxidation II (aerobic, NAD)
1. Hydrogen:NAD+ oxidoreductase, EC 1.12.1.2
   NAD + H2 => NADH + H+  (cytosol)

N-Glycan biosynthesis
1. GDPmannose:dolichyl-phosphate O-beta-D-mannosyltransferase, EC 2.4.1.83
   GDP-mannose + Dolichyl phosphate <=> GDP + Dolichyl phosphate D-mannose  (cytosol)

Ether lipid metabolism
1. rxn06663, EC 1.1.1.101
   NADPH + H+ + O-Alkylglycerone phosphate => NADP + 1-Alkyl-sn-glycero-3-phosphate  (cytosol)
2. Acetyl-CoA:1-alkyl-sn-glycero-3-phosphate 2-O-acetyltransferase, EC 2.3.1.51
   Acyl-CoA + 1-Alkyl-sn-glycero-3-phosphate => CoA + 2-Acyl-1-alkyl-sn-glycero-3-phosphate  (cytosol)

Glycosphingolipid biosynthesis - ganglio series
1. N-Acetyl-D-galactosaminyl-(N-acetylneuraminyl)-D-galactosyl-D-, EC 3.2.1.52
   H2O + GM2 => N-Acetyl-D-chondrosamine + GM3  (cytosol)

Penicillin and cephalosporin biosynthesis
1. Penicillin hydrolase, EC 3.5.2.6
   H2O + Penam => H+ + Penicilloic acid  (cytosol)

hydrogen oxidation III (anaerobic, NADP)
1. hydrogen:NADP+ oxidoreductase, EC 1.12.1.2
   NADP + H2 => NADPH + H+  (cytosol)

hypusine biosynthesis
1. rxn07308, EC 2.5.1.46
   NADH + 2 H+ + Dehydrospermidine => NAD + Spermidine  (cytosol)

UREA CYCLE
1. rxn07456, EC 6.3.5.5
   2 ATP + NH3 + H2CO3 => 2 ADP + Phosphate + H+ + Carbamoylphosphate  (cytosol)

enterobacterial common antigen biosynthesis
1. UDP-N-acetylglucosamine:undecaprenylphosphate N-acetylglucosamine -1-phosphate transferase, EC 2.7.8.33
   UDP-N-acetylglucosamine + Undecaprenylphosphate <=> UMP + Undecaprenyl diphospho N-acetyl-glucosamine  (cytosol)

superpathway of cytosolic glycolysis (plants), pyruvate dehydrogenase and TCA cycle
1. 2-Oxogluterate dehydrogenase, EC 1.2.4.2, 1.8.1.4, 2.3.1.61
   NAD + CoA + 2-Oxoglutarate => NADH + CO2 + Succinyl-CoA  (cytosol)

superpathway of fatty acid biosynthesis II (plant)
1. enoyl-[acyl-carrier-protein] reductase (NADH) (n-C16:0), EC 1.3.1.9
   NADH + H+ + (2E)-Hexadecenoyl-[acp] => NAD + Palmitoyl-ACP  (cytosol)
2. fatty-acyl-ACP hydrolase, EC 3.1.2.14
   H2O + Palmitoyl-ACP => H+ + Palmitate + ACP  (cytosol)

palmitate biosynthesis I (animals and fungi)
1. enoyl-[acyl-carrier-protein] reductase (NADPH) (n-C16:0), EC 1.3.1.10
   NADPH + H+ + (2E)-Hexadecenoyl-[acp] => NADP + Palmitoyl-ACP  (cytosol)

superpathway of phospholipid biosynthesis I (bacteria)
1. stearoyl-glycerol-3-phosphate O-acyltransferase, EC 2.3.1.15
   Glycerol-3-phosphate + strcoa => CoA + 1-octadecanoyl-sn-glycerol 3-phosphate  (cytosol)

Flavone and flavonol biosynthesis
1. beta-D-glucuronoside glucuronosohydrolase, EC 3.2.1.31
   H2O + Luteolin 7-O-[beta-D-glucuronosyl-(1->2)-beta-D-glucuronide]-4'-O-beta-D- glucuronide => Glucuronate + Luteolin 7-O-beta-D-diglucuronide  (cytosol)

Arachidonic acid metabolism
1. (5-Glutamyl)-peptide:amino-acid 5-glutamyltransferase, EC 2.3.2.2
   Leukotriene C4 + Amino acid <=> LTD4 + 5-L-Glutamyl amino acid  (cytosol)

1,5-anhydrofructose degradation
1. 1,5-anhydro-D-mannitol:NADP+ oxidoreductase, EC 1.1.1.292
   NADPH + H+ + 1,5-Anhydro-D-fructose => NADP + 1,5-Anhydro-D-mannitol  (cytosol)

Retinol metabolism
1. retinol: NADP+ oxidoreductase, EC 1.1.1.-, 1.1.1.300
   NADPH + H+ + Retinal => NADP + Retinol  (cytosol)

sulfide oxidation III (persulfide dioxygenase)
1. S-sulfanylglutathione:oxygen oxidoreductase, EC 1.13.11.18
   H2O + O2 + S-Sulfanylglutathione => GSH + Sulfite  (cytosol)

ketogluconate metabolism
1. 2-dehydro-L-idonate:NADP+ 5-oxidoreductase, EC 1.1.1.274
   NADP + L-Sorbosonate <=> NADPH + H+ + 2,5-diketo-D-gluconate  (cytosol)

ATP biosynthesis
1. ATP synthase (four protons for one ATP) (periplasm), EC 3.6.3.14, 7.1.2.2
   ADP [cytosol] + Phosphate [cytosol] + 4 H+ [extracellularC] => H2O [cytosol] + ATP [cytosol] + 3 H+ [cytosol]

L-leucine degradation I
1. 4-Methyl-2-oxopentanoate:NAD+ oxidoreductase, EC 1.2.1.25
   ADP + Phosphate + Isovaleryl-CoA => ATP + CoA + Isovaleric acid  (cytosol)